Propanoyl-CoA degradation in Sphingopyxis italica

Class: Metabolic intermediate metabolism. Proteins placed by automatic annotation (unreviewed entries).

Sub-pathway: succinyl-CoA from propanoyl-CoA
Step 1 of 3: propionyl-CoA carboxylase (EC 6.4.1.3). Genes: GGR90_001876 (A0A7X6B948)
  propanoyl-CoA + hydrogencarbonate + ATP = (S)-methylmalonyl-CoA + ADP + phosphate + H(+) [RHEA:23720]
